Organism: Celeribacter persicus. Proteins placed by automatic annotation (unreviewed entries).

Sub-pathway: L-serine from 3-phospho-D-glycerate
Step 1 of 3: phosphoglycerate dehydrogenase (EC 1.1.1.95); 2-oxoglutarate reductase (EC 1.1.1.399). Genes: C8N42_103264 (A0A2T5HTT2)
  (2R)-3-phosphoglycerate + NAD(+) = 3-phosphooxypyruvate + NADH + H(+) [RHEA:12641]
  (R)-2-hydroxyglutarate + NAD(+) = 2-oxoglutarate + NADH + H(+) [RHEA:49612]
Step 2 of 3: phosphoserine transaminase (EC 2.6.1.52). Genes: C8N42_103263 (A0A2T5HTQ6)
  O-phospho-L-serine + 2-oxoglutarate = 3-phosphooxypyruvate + L-glutamate [RHEA:14329]
Step 3 of 3: phosphoserine phosphatase (EC 3.1.3.3). Genes: C8N42_103261 (A0A2T5HTQ0)
  O-phospho-L-serine + H2O = L-serine + phosphate [RHEA:21208]
  O-phospho-D-serine + H2O = D-serine + phosphate [RHEA:24873]

Pathway: L-serine biosynthesis (amino-acid biosynthesis) in Celeribacter persicus.
